Organism: Secale cereale
Source: MapMan bin assignment (PLAZA 5.0)

Genes assigned to this bin (1):
- GWHGASIY024961

MapMan bin: RNA biosynthesis > RNA polymerase II-dependent transcription > transcription elongation > PAF1C transcription initiation and elongation complex > component VIP5/RTF1
Identifier: 15.3.5.1.3
Parent bin: RNA biosynthesis > RNA polymerase II-dependent transcription > transcription elongation > PAF1C transcription initiation and elongation complex
